EMBL GEMs Martelella endophytica YC6887: Purine and Pyrimidine Biosynthesis
Organism: Martelella endophytica YC6887
25 reactions and 27 genes.
The model file names no subsystems; reactions are grouped by the subsystem or pathway that their identifiers have in BiGG, VMH, KEGG or MetaCyc, so a group may be only a fragment of its pathway.

reaction | equation | compartment | EC | gene rule | PMID
Adenylosuccinate synthase | L-Aspartate + GTP + IMP → N6-(1,2-Dicarboxyethyl)-AMP + GDP + 2 H+ + Phosphate | cytosol | 6.3.4.4 | WP_045680721.1 | -
Adenylsuccinate lyase | N6-(1,2-Dicarboxyethyl)-AMP ⇌ AMP + Fumarate | cytosol | 4.3.2.2 | WP_045682202.1 | -
Adenylosuccinate lyase | (S)-2-[5-Amino-1-(5-phospho-D-ribosyl)imidazole-4-carboxamido]succinate ⇌ 5-Amino-1-(5-Phospho-D-ribosyl)imidazole-4-carboxamide + Fumarate | cytosol | 4.3.2.2 | WP_045682202.1 | -
Phosphoribosylaminoimidazolecarboxamide formyltransferase | 10-Formyltetrahydrofolate + 5-Amino-1-(5-Phospho-D-ribosyl)imidazole-4-carboxamide ⇌ 5-Formamido-1-(5-phospho-D-ribosyl)imidazole-4-carboxamide + 5,6,7,8-Tetrahydrofolate | cytosol | 2.1.2.3 | WP_045684054.1 | -
IMP cyclohydrolase | H2O + IMP ⇌ 5-Formamido-1-(5-phospho-D-ribosyl)imidazole-4-carboxamide | cytosol | 3.5.4.10 | WP_045684054.1 | -
Phosphoribosylglycinamide formyltransferase | 10-Formyltetrahydrofolate + N1-(5-Phospho-D-ribosyl)glycinamide ⇌ N2-Formyl-N1-(5-phospho-D-ribosyl)glycinamide + H+ + 5,6,7,8-Tetrahydrofolate | cytosol | 2.1.2.2 | WP_045685116.1 | -
Phosphoribosylformylglycinamidine synthase | ATP + N2-Formyl-N1-(5-phospho-D-ribosyl)glycinamide + L-Glutamine + H2O → ADP + 2-(Formamido)-N1-(5-phospho-D-ribosyl)acetamidine + L-Glutamate + H+ + Phosphate | cytosol | 6.3.5.3 | WP_045681945.1 or WP_045682946.1 | -
Phosphoribosylaminoimidazole synthase | ATP + 2-(Formamido)-N1-(5-phospho-D-ribosyl)acetamidine → ADP + 5-amino-1-(5-phospho-D-ribosyl)imidazole + 2 H+ + Phosphate | cytosol | 6.3.3.1 | WP_045685117.1 | -
Phosphoribosylaminoimidazole carboxylase | 5-amino-1-(5-phospho-D-ribosyl)imidazole + ATP + Bicarbonate → 5-phosphoribosyl-5-carboxyaminoimidazole + ADP + H+ + Phosphate | cytosol | 6.3.4.18 | WP_045679365.1 | -
Phosphoribosylaminoimidazole carboxylase (mutase rxn) | 5-amino-1-(5-phospho-D-ribosyl)imidazole-4-carboxylate ⇌ 5-phosphoribosyl-5-carboxyaminoimidazole | cytosol | 5.4.99.18 | WP_045679366.1 | -
Aspartate carbamoyltransferase | L-Aspartate + Carbamoyl phosphate → N-Carbamoyl-L-aspartate + H+ + Phosphate | cytosol | 2.1.3.2 | WP_045684218.1 | -
Dihydroorotase | (S)-Dihydroorotate + H2O ⇌ N-Carbamoyl-L-aspartate + H+ | cytosol | 3.5.2.3 | WP_045679353.1 or WP_045684221.1 or WP_045684407.1 | -
CTP synthase (glutamine) | ATP + L-Glutamine + H2O + UTP → ADP + CTP + L-Glutamate + 2 H+ + Phosphate | cytosol | 6.3.4.2 | WP_045682196.1 | -
Dihydoorotic acid dehydrogenase (quinone8) | (S)-Dihydroorotate + Ubiquinone-8 → Orotate + Ubiquinol-8 | cytosol | - | WP_045679097.1 | -
Orotate phosphoribosyltransferase | Orotidine 5'-phosphate + Diphosphate ⇌ Orotate + 5-Phospho-alpha-D-ribose 1-diphosphate | cytosol | 2.4.2.10 | WP_045684844.1 | -
Glutamine phosphoribosyldiphosphate amidotransferase | L-Glutamine + H2O + 5-Phospho-alpha-D-ribose 1-diphosphate → L-Glutamate + Diphosphate + 5-Phospho-beta-D-ribosylamine | cytosol | 2.4.2.14 | WP_045680990.1 or WP_045681607.1 or WP_045685275.1 | -
Phosphoribosylglycinamide synthase | ATP + Glycine + 5-Phospho-beta-D-ribosylamine ⇌ ADP + N1-(5-Phospho-D-ribosyl)glycinamide + H+ + Phosphate | cytosol | 6.3.4.13 | WP_045679884.1 or WP_045685117.1 | -
Dihydroorotic acid (menaquinone-8) | (S)-Dihydroorotate + Menaquinone 8 → Menaquinol 8 + Orotate | cytosol | - | WP_045679097.1 | -
Dihydoorotic acid dehydrogenase  irreversible | (S)-Dihydroorotate + O2 → Hydrogen peroxide + Orotate | cytosol | 1.3.99.11 | WP_045679097.1 | -
IMP dehydrogenase | H2O + IMP + Nicotinamide adenine dinucleotide → H+ + Nicotinamide adenine dinucleotide - reduced + Xanthosine 5'-phosphate | cytosol | 1.1.1.205 | WP_045679346.1 | -
GMP synthase | ATP + Ammonium + Xanthosine 5'-phosphate → AMP + GMP + 2 H+ + Diphosphate | cytosol | 6.3.5.2 | WP_045680602.1 or WP_082074848.1 | -
Guanylate kinase  GMPdATP | DATP + GMP ⇌ DADP + GDP | cytosol | 2.7.4.8 | WP_045682343.1 | -
GMP synthase | ATP + L-Glutamine + H2O + Xanthosine 5'-phosphate → AMP + L-Glutamate + GMP + 2 H+ + Diphosphate | cytosol | 6.3.5.2 | WP_045680602.1 or WP_082074848.1 | -
Orotidine-5'-phosphate decarboxylase | H+ + Orotidine 5'-phosphate → CO2 + UMP | cytosol | 4.1.1.23 | WP_045685609.1 | -
Phosphoribosylaminoimidazolesuccinocarboxamide synthase | 5-amino-1-(5-phospho-D-ribosyl)imidazole-4-carboxylate + L-Aspartate + ATP → (S)-2-[5-Amino-1-(5-phospho-D-ribosyl)imidazole-4-carboxamido]succinate + ADP + H+ + Phosphate | cytosol | 6.3.2.6 | WP_045679481.1 or WP_045682943.1 | -